A KEGG organism pathway
Organism: Staphylococcus warneri (Prokaryotes > Bacteria > Bacilli > Staphylococcus)
Genes are placed on KEGG's reference pathway by orthology. The organism may not use every step.

Genes:
- A284_05565: single-stranded-DNA-specific exonuclease RecJ [K07462; EC 3.1.-.-]
- A284_03985: ssDNA-binding protein [K03111]
- A284_11380: single-strand DNA-binding protein [K03111]
- recF (A284_00020): recombination protein F [K03629]
- recO (A284_05885): DNA repair protein RecO [K03584]
- recR (A284_10955): recombination protein RecR [K06187]
- recA (A284_07195): recombinase A [K03553]
- A284_05335: DNA polymerase I [K02335; EC 2.7.7.7]
- ruvA (A284_05535): Holliday junction DNA helicase RuvA [K03550]
- ruvB (A284_05540): Holliday junction DNA helicase RuvB [K03551; EC 5.6.2.4]
- A284_07480: ATP-dependent DNA helicase RecG [K03655; EC 5.6.2.4]
- A284_05645: exodeoxyribonuclease V subunit alpha [K03581; EC 3.1.11.5]
- A284_05280: DNA polymerase III subunit alpha [K02337; EC 2.7.7.7]
- polC (A284_07300): DNA polymerase III PolC [K03763; EC 2.7.7.7]
- A284_00010: DNA polymerase III subunit beta [K02338; EC 2.7.7.7]
- A284_10965: DNA polymerase III subunits gamma and tau [K02343; EC 2.7.7.7]
- holA (A284_05785): DNA polymerase III subunit delta [K02340; EC 2.7.7.7]
- A284_10930: DNA polymerase III delta' subunit [K02341; EC 2.7.7.7]
- A284_04525: Exonuclease, RNase T and DNA polymerase III [K02342; EC 2.7.7.7]
- A284_07550: primosomal protein [K04066; EC 5.6.2.4]

Name of this pathway: Homologous recombination - Staphylococcus warneri
KEGG pathway swa03440
Class: Genetic Information Processing > Replication and repair
